L-methionine biosynthesis I

Organism: Rhodobacter sphaeroides 2.4.1
Source: GCF_000012905Cyc 28.1 (computationally predicted pathway/genome database)

Reaction steps:
1. L-homoserine + succinyl-CoA => O-succinyl-L-homoserine + coenzyme A (EC 2.3.1.46; HOMSUCTRAN-RXN)
   enzyme: homoserine O-succinyltransferase, encoded by RSP_0010
2. O-succinyl-L-homoserine + L-cysteine <=> L-cystathionine + succinate + H+ (EC 2.5.1.48; O-SUCCHOMOSERLYASE-RXN)
   enzyme: putative cystathionine gamma-synthase beta-lyase, encoded by RSP_2917
3. L-cystathionine => 2-aminoprop-2-enoate + L-homocysteine (EC 4.4.1.8; RXN-15131)
   enzyme: putative aminotransferase, encoded by patB (RSP_0871)
4. 2-aminoprop-2-enoate => 2-iminopropanoate (RXN-15124; spontaneous)
   part of the overall reaction L-serine => pyruvate + ammonium
   enzyme: L-serine ammonia-lyase, encoded by sda (RSP_0361)
5. 2-iminopropanoate + H2O => pyruvate + ammonium (EC 3.5.99.10; RXN-15127; spontaneous)
   part of the overall reaction L-serine => pyruvate + ammonium
   enzyme: L-serine ammonia-lyase, encoded by sda (RSP_0361)
6. L-homocysteine + a 5-methyltetrahydrofolate => L-methionine + a tetrahydrofolate (EC 2.1.1.13; HOMOCYSMETB12-RXN)
   enzyme: methionine synthase I, encoded by RSP_2124
   enzyme: methionine synthase (B12-dependent), encoded by RSP_3346, RSP_3347
   enzyme: Pterin binding enzyme, encoded by RSP_2768
   enzyme: Putative dimethylamine corrinoid protein, encoded by mtbC (RSP_2122)
   follows step 3
7. 5-methyltetrahydropteroyl tri-L-glutamate + L-homocysteine => tetrahydropteroyl tri-L-glutamate + L-methionine (EC 2.1.1.14; HOMOCYSMET-RXN)
   enzyme: methionine synthase (B12-dependent), encoded by RSP_3346, RSP_3347
   enzyme: methionine synthase I, encoded by RSP_2124
   follows step 3

Genes (9): RSP_0010, RSP_2917, patB, sda, RSP_2124, RSP_3346, RSP_3347, RSP_2768, mtbC

Identifier: HOMOSER-METSYN-PWY
Synonyms: L-methionine biosynthesis from L-homoserine; L-methionine biosynthesis by transsulfuration
Pathway class: L-methionine De Novo Biosynthesis
Part of: superpathway of L-methionine biosynthesis (transsulfuration); superpathway of L-homoserine and L-methionine biosynthesis
Linked pathways: L-cysteine -> L-cysteine biosynthesis I; L-homoserine -> L-homoserine biosynthesis
Evidence: computational
